Murein Biosynthesis in Mitsuaria chitosanitabida NBRC 102408
Subsystem of EMBL GEMs Mitsuaria chitosanitabida NBRC 102408, a genome-scale metabolic model of Mitsuaria chitosanitabida NBRC 102408. It holds 12 reactions and 9 genes.
The model file names no subsystems; reactions are grouped by the subsystem or pathway that their identifiers have in BiGG, VMH, KEGG or MetaCyc, so a group may be only a fragment of its pathway.

- H2O + Two linked disacharide pentapeptide and tripeptide murein units (uncrosslinked, middle of chain) → D-Alanine + Two linked disacharide tetrapeptide and tripeptide murein units (uncrosslinked, middle of chain) in the periplasm. Murein D,D-carboxypeptidase (murein5p3p) (periplasm) (EC 3.4.16.4), encoded by WP_067066217.1 or WP_067069213.1.
- 2 Undecaprenyl-diphospho-N-acetylmuramoyl-(N-acetylglucosamine)-L-ala-D-glu-meso-2,6-diaminopimeloyl-D-ala-D-ala [cytosol] → 2 H+ [cytosol] + 2 Undecaprenyl diphosphate [cytosol] + Two linked disacharide pentapeptide murein units (uncrosslinked, middle of chain) [periplasm]. Murein polymerizing transglycosylase, encoded by WP_067061543.1 or WP_084452031.1 or WP_084452446.1 or WP_084453146.1 or (WP_067066703.1 and WP_084452446.1) or (WP_067066703.1 and WP_084453146.1).
- Two linked disacharide pentapeptide murein units (uncrosslinked, middle of chain) → D-Alanine + Two disacharide linked murein units, pentapeptide crosslinked tetrapeptide (A2pm->D-ala) (middle of chain) in the periplasm. Murein crosslinking transpeptidase 1A:(A2pm->D-ala) (periplasm), encoded by WP_067061543.1 or WP_084452446.1 or WP_084452587.1.
- H2O + Two disacharide linked murein units, pentapeptide crosslinked tetrapeptide (A2pm->D-ala) (middle of chain) → D-Alanine + Two disacharide linked murein units, tetrapeptide corsslinked tetrapeptide (A2pm->D-ala) (middle of chain) in the periplasm. Murein D,D-carboxypeptidase (murein5px4p) (periplasm) (EC 3.4.16.4), encoded by WP_067066217.1 or WP_067069213.1.
- H2O + Two disacharide linked murein units, pentapeptide crosslinked tetrapeptide (A2pm->D-ala) (middle of chain) → D-Alanyl-D-alanine + Two disacharide linked murein units, tripeptide crosslinked tetrapeptide (A2pm->D-ala) (middle of chain) in the periplasm. Murein L,D-carboxypeptidase (murein5px4p) (periplasm) (EC 3.4.17.13), no gene assigned.
- Two linked disacharide pentapeptide murein units (uncrosslinked, middle of chain) → D-Alanyl-D-alanine + Two disacharide linked murein units, pentapeptide corsslinked tripeptide (A2pm->A2pm) (middle of chain) in the periplasm. Murein crosslinking transpeptidase 1B:(A2pm->A2pm) (periplasm), encoded by WP_084452446.1.
- H2O + Two disacharide linked murein units, pentapeptide corsslinked tripeptide (A2pm->A2pm) (middle of chain) → D-Alanyl-D-alanine + Two disacharide linked murein units, tripeptide crosslinked tripeptide (A2pm->A2pm) (middle of chain) in the periplasm. Murein L,D-carboxypeptidase (murein5px3p) (periplasm) (EC 3.4.17.13), no gene assigned.
- H2O + Two linked disacharide pentapeptide murein units (uncrosslinked, middle of chain) → D-Alanine + Two linked disacharide pentapeptide and tetrapeptide murein units (uncrosslinked, middle of chain) in the periplasm. Murein D,D-carboxypeptidase (murein5p5p) (periplasm) (EC 3.4.16.4), encoded by WP_067066217.1 or WP_067069213.1.
- H2O + Two linked disacharide pentapeptide and tetrapeptide murein units (uncrosslinked, middle of chain) → D-Alanine + Two linked disacharide tetrapeptide murein units (uncrosslinked, middle of chain) in the periplasm. Murein D,D-carboxypeptidase (murein5p4p) (periplasm) (EC 3.4.16.4), encoded by WP_067066217.1 or WP_067069213.1.
- Undecaprenyl-diphospho-N-acetylmuramoyl-(N-acetylglucosamine)-L-ala-D-glu-meso-2,6-diaminopimeloyl-D-ala-D-ala [cytosol] + Two linked disacharide pentapeptide murein units (uncrosslinked, middle of chain) [periplasm] → H+ [cytosol] + Undecaprenyl diphosphate [cytosol] + Three linked disacharide pentapeptide murein units (uncrosslinked, middle of chain) [periplasm]. Murein polymerizing transglycosylase 2 (three linked units), encoded by WP_067065630.1 or WP_084452446.1 or WP_084453146.1 or (WP_067066703.1 and WP_084452446.1) or (WP_067066703.1 and WP_084453146.1).
- Three linked disacharide pentapeptide murein units (uncrosslinked, middle of chain) → 2 D-Alanine + Three disacharide linked murein units (pentapeptide crosslinked tetrapeptide (A2pm->D-ala) tetrapeptide corsslinked tetrapeptide (A2pm->D-ala)) (middle of chain) in the periplasm. Murein crosslinking transpeptidase 1A:(A2pm->D-ala) (periplasm), encoded by WP_067061543.1 or WP_084452446.1 or WP_084452587.1.
- H2O + Three disacharide linked murein units (pentapeptide crosslinked tetrapeptide (A2pm->D-ala) tetrapeptide corsslinked tetrapeptide (A2pm->D-ala)) (middle of chain) → D-Alanine + Three disacharide linked murein units (tetrapeptide crosslinked tetrapeptide (A2pm->D-ala) & tetrapeptide corsslinked tetrapeptide (A2pm->D-ala)) (middle of chain) in the periplasm. Murein D,D-carboxypeptidase (murein5px4px4p) (periplasm) (EC 3.4.16.4), encoded by WP_067066217.1 or WP_067069213.1.

Genes: WP_067061543.1, WP_084452446.1, WP_084452587.1, WP_067066217.1, WP_067069213.1, WP_084452031.1, WP_084453146.1, WP_067066703.1, WP_067065630.1